vitamin E biosynthesis (tocopherols)

Organism: Daucus carota subsp. Sativus
Source: CarrotCyc enzyme list, placed on PMN pathways by enzyme name (computationally predicted pathway/genome database)

Identifier: PWY-1422
Synonyms: tocopherol biosynthesis
Pathway class: Vitamin Biosynthesis; Quinol and Quinone Biosynthesis
Evidence in the reference record: computational

Summary (from the reference record of this pathway):
Vitamin E refers to a collection of tocopherols including alpha-, beta-, gamma-, and delta-tocopherols which differ only in the number and position of methyl groups on the chromanol ring. Tocopherols are essential dietary components for humans and animals and act primarily as antioxidants. As for plants, they are proposed to be involved in the protection of chloroplast lipids and chlorophylls against oxidative damages. Alpha-tocopherol has been shown with the highest vitamin E activity. Tocopherols are synthesized only by photosynthetic organisms. Genes of all the pathway enzymes have been cloned from Arabidopsis.

Reaction steps:
1. 3-(4-hydroxyphenyl)pyruvate + dioxygen => CO2 + homogentisate (EC 1.13.11.27; 4-HYDROXYPHENYLPYRUVATE-DIOXYGENASE-RXN)
   enzyme: 4-hydroxyphenylpyruvate dioxygenase, encoded by DCAR_023045
2. H+ + homogentisate + phytyl diphosphate => 2-methyl-6-phytyl-1,4-benzoquinol + CO2 + diphosphate (EC 2.5.1.115; RXN-2541)
   enzyme: homogentisate phytyltransferase, encoded by DCAR_013678, DCAR_017980
3. S-adenosyl-L-methionine + 2-methyl-6-phytyl-1,4-benzoquinol => H+ + 2,3-dimethyl-6-phytyl-1,4-benzoquinol + S-adenosyl-L-homocysteine (EC 2.1.1.295; RXN-2542)
   enzyme: 2-methyl-6-phytyl-1,4-benzoquinone methyltransferase, encoded by DCAR_002695, DCAR_025984
4. 2,3-dimethyl-6-phytyl-1,4-benzoquinol => γ-tocopherol (EC 5.5.1.24; RXN-2543)
   enzyme: gamma-tocopherol cyclase, encoded by DCAR_003119
5. S-adenosyl-L-methionine + γ-tocopherol => H+ + S-adenosyl-L-homocysteine + α-tocopherol (EC 2.1.1.95; TOCOPHEROL-O-METHYLTRANSFERASE-RXN)
   enzyme: gamma-tocopherol methyltransferase, encoded by DCAR_006909, DCAR_001098
6. 2-methyl-6-phytyl-1,4-benzoquinol => δ-tocopherol (EC 5.5.1.24; RXN-2561)
   enzyme: delta-tocopherol cyclase, encoded by DCAR_003119
   follows step 2
7. S-adenosyl-L-methionine + δ-tocopherol => H+ + β-tocopherol + S-adenosyl-L-homocysteine (EC 2.1.1.95; RXN-2562)
   enzyme: delta-tocopherol methyltransferase, encoded by DCAR_006909, DCAR_001098

Genes (8): DCAR_023045, DCAR_013678, DCAR_017980, DCAR_002695, DCAR_025984, DCAR_003119, DCAR_006909, DCAR_001098
